Pathway: Terpenoid backbone biosynthesis - Weissella tructae WS08
KEGG pathway wce00900
Organism: Weissella tructae WS08 (Prokaryotes > Bacteria > Bacilli > Weissella)
Genes are placed on KEGG's reference pathway by orthology. The organism may not use every step.
Class: Metabolism > Metabolism of terpenoids and polyketides

Terpenoids, also known as isoprenoids, are a large class of natural products consisting of isoprene (C5) units. There are two biosynthetic pathways, the mevalonate pathway and the non-mevalonate pathway or the MEP/DOXP pathway, for the terpenoid building blocks: isopentenyl diphosphate (IPP) and dimethylallyl diphosphate (DMAPP). The action of prenyltransferases then generates higher-order building blocks: geranyl diphosphate (GPP), farsenyl diphosphate (FPP), and geranylgeranyl diphosphate (GGPP), which are the precursors of monoterpenoids (C10), sesquiterpenoids (C15), and diterpenoids (C20), respectively. Condensation of these building blocks gives rise to the precursors of sterols (C30) and carotenoids (C40). The MEP/DOXP pathway is absent in higher animals and fungi, but in green plants the MEP/DOXP and mevalonate pathways co-exist in separate cellular compartments. The MEP/DOXP pathway, operating in the plastids, is responsible for the formation of essential oil monoterpenes and linalyl acetate, some sesquiterpenes, diterpenes, and carotenoids and phytol. The mevalonate pathway, operating in the cytosol, gives rise to triterpenes, sterols, and most sesquiterpenes.

[C10-C20 isoprenoid biosynthesis, bacteria (module M00364, complete in this genome)]
1. Dimethylallyl diphosphate + Isopentenyl diphosphate => Geranyl diphosphate. Dimethylallyl diphosphate + Isopentenyl diphosphate <=> Diphosphate + Geranyl diphosphate (R01658, EC 2.5.1.1). Catalysed by geranylgeranyl diphosphate synthase, type II: WS08_0903.
2. Geranyl diphosphate + Isopentenyl diphosphate => trans,trans-Farnesyl diphosphate. Geranyl diphosphate + Isopentenyl diphosphate <=> Diphosphate + trans,trans-Farnesyl diphosphate (R02003, EC 2.5.1.10). Catalysed by geranylgeranyl diphosphate synthase, type II: WS08_0903.
3. trans,trans-Farnesyl diphosphate + Isopentenyl diphosphate => Geranylgeranyl diphosphate. trans,trans-Farnesyl diphosphate + Isopentenyl diphosphate <=> Diphosphate + Geranylgeranyl diphosphate (R02061, EC 2.5.1.29). Catalysed by geranylgeranyl diphosphate synthase, type II: WS08_0903.

[C5 isoprenoid biosynthesis, mevalonate pathway (module M00095, partly present)]
1. Acetyl-CoA <=> Acetoacetyl-CoA. 2 Acetyl-CoA <=> CoA + Acetoacetyl-CoA (R00238, EC 2.3.1.9). Catalysed by acetyl-CoA C-acetyltransferase: WS08_0644.
2. Acetoacetyl-CoA + Acetyl-CoA => (S)-3-Hydroxy-3-methylglutaryl-CoA. (S)-3-Hydroxy-3-methylglutaryl-CoA + CoA <=> Acetyl-CoA + H2O + Acetoacetyl-CoA (R01978, EC 2.3.3.10). Catalysed by hydroxymethylglutaryl-CoA synthase: WS08_0363.
3. (S)-3-Hydroxy-3-methylglutaryl-CoA => (R)-Mevalonate. Reaction R02082. No gene is listed for this step.
4. (R)-Mevalonate => (R)-5-Phosphomevalonate. ATP + (R)-Mevalonate <=> ADP + (R)-5-Phosphomevalonate (R02245, EC 2.7.1.36). Catalysed by mevalonate kinase: WS08_0629.
5. (R)-5-Phosphomevalonate => (R)-5-Diphosphomevalonate. ATP + (R)-5-Phosphomevalonate <=> ADP + (R)-5-Diphosphomevalonate (R03245, EC 2.7.4.2). Catalysed by phosphomevalonate kinase: WS08_0631.
6. (R)-5-Diphosphomevalonate => Isopentenyl diphosphate. ATP + (R)-5-Diphosphomevalonate <=> ADP + Orthophosphate + Isopentenyl diphosphate + CO2 (R01121, EC 4.1.1.33). Catalysed by diphosphomevalonate decarboxylase: WS08_0630.
7. Isopentenyl diphosphate <=> Dimethylallyl diphosphate (R01123, EC 5.3.3.2). Catalysed by isopentenyl-diphosphate Delta-isomerase: WS08_0632.

[Further reactions]
- (S)-3-Hydroxy-3-methylglutaryl-CoA <=> (R)-Mevalonate. (R)-Mevalonate + CoA + 2 NAD+ <=> (S)-3-Hydroxy-3-methylglutaryl-CoA + 2 NADH + 2 H+ (R02081, EC 1.1.1.88). Catalysed by hydroxymethylglutaryl-CoA reductase: WS08_0010.
- 4-(Cytidine 5'-diphospho)-2-C-methyl-D-erythritol => 2-Phospho-4-(cytidine 5'-diphospho)-2-C-methyl-D-erythritol. 4-(Cytidine 5'-diphospho)-2-C-methyl-D-erythritol + ATP <=> 2-Phospho-4-(cytidine 5'-diphospho)-2-C-methyl-D-erythritol + ADP (R05634, EC 2.7.1.148). Catalysed by 4-diphosphocytidyl-2-C-methyl-D-erythritol kinase: WS08_0093.
- trans,trans-Farnesyl diphosphate => di-trans,poly-cis-Undecaprenyl diphosphate. trans,trans-Farnesyl diphosphate + 8 Isopentenyl diphosphate <=> di-trans,poly-cis-Undecaprenyl diphosphate + 8 Diphosphate (R06447, EC 2.5.1.31). Catalysed by undecaprenyl diphosphate synthase: WS08_0122.

[Compounds on the reference map, across all species]
Pyruvate; Acetyl-CoA; D-Glyceraldehyde 3-phosphate; Isopentenyl diphosphate; Dimethylallyl diphosphate; Acetoacetyl-CoA; Geranyl diphosphate; Geranylgeranyl diphosphate; (S)-3-Hydroxy-3-methylglutaryl-CoA; (R)-Mevalonate; trans,trans-Farnesyl diphosphate; (R)-5-Phosphomevalonate; (2E,6E)-Farnesol; (R)-5-Diphosphomevalonate; all-trans-Hexaprenyl diphosphate; cis-1,4-Polyisoprene; 2-trans,6-trans-Farnesal; all-trans-Nonaprenyl diphosphate; all-trans-Octaprenyl diphosphate; all-trans-Heptaprenyl diphosphate; all-trans-Pentaprenyl diphosphate; Protein C-terminal S-farnesyl-L-cysteine; di-trans,poly-cis-Undecaprenyl diphosphate; Protein C-terminal S-farnesyl-L-cysteine methyl ester; Phytyl diphosphate; ditrans,polycis-Polyprenyl diphosphate; Polyprenol; 2-C-Methyl-D-erythritol 4-phosphate; 4-(Cytidine 5'-diphospho)-2-C-methyl-D-erythritol; 2-Phospho-4-(cytidine 5'-diphospho)-2-C-methyl-D-erythritol; 1-Deoxy-D-xylulose 5-phosphate; 2-C-Methyl-D-erythritol 2,4-cyclodiphosphate; 1-Hydroxy-2-methyl-2-butenyl 4-diphosphate; Isoprene; 2-cis,6-trans-Farnesyl diphosphate; all-trans-Decaprenyl diphosphate; trans,octacis-Decaprenyl diphosphate; Farnesylcysteine; 2-cis,6-cis-Farnesyl diphosphate; tritrans,heptacis-Undecaprenyl diphosphate; trans,polycis-Polyprenyl diphosphate; S-Farnesyl protein; trans,trans-Farnesyl phosphate; Isopentenyl phosphate; (R)-Mevalonate 3-phosphate; (R)-Mevalonate 3,5-bisphosphate; trans-Anhydromevalonate 5-phosphate

[Modules complete in this genome]
- C10-C20 isoprenoid biosynthesis, bacteria (M00364)

[Related pathways]
- Glycolysis / Gluconeogenesis; Ubiquinone and other terpenoid-quinone biosynthesis; Cysteine and methionine metabolism
